Cell division > DNA replication > telomere replication > telomerase ribonucleoprotein complex > reverse transcriptase protein component TERT
Arabidopsis thaliana, MapMan bin assignment (MapMan store resource 532)

Identifier: 13.1.5.1.1
Parent bin: Cell division > DNA replication > telomere replication > telomerase ribonucleoprotein complex

Genes assigned to this bin (1):
- TERT (telomerase reverse transcriptase)
